7,8-dihydroneopterin triphosphate biosynthesis in Pseudacidovorax intermedius

Class: Cofactor biosynthesis. Proteins placed by automatic annotation (unreviewed entries).

Sub-pathway: 7,8-dihydroneopterin triphosphate from GTP
Step 1 of 1: GTP cyclohydrolase I (EC 3.5.4.16). Genes: NS331_12220 (A0A147GV90), DFR41_103461 (A0A370FIY3)
  GTP + H2O = 7,8-dihydroneopterin 3'-triphosphate + formate + H(+) [RHEA:17473]
